# Redox homeostasis

Organism: Digitaria exilis
Source: MapMan bin assignment (PLAZA 5.0)

Redox homeostasis > controlled reactive oxygen generation (24):
Dexi2A01G0006250, Dexi2A01G0018570, Dexi2B01G0005770, Dexi2B01G0017390, Dexi3A01G0018260, Dexi3A01G0031800, Dexi3B01G0018680, Dexi3B01G0033160, Dexi5A01G0015570, Dexi5A01G0016450, Dexi5A01G0026050, Dexi5A01G0031750, Dexi5B01G0015770, Dexi5B01G0016750, Dexi5B01G0026360, Dexi5B01G0032000, Dexi6A01G0015330, Dexi6B01G0013590, Dexi8A01G0011470, Dexi8A01G0014770, Dexi8B01G0010430, Dexi9A01G0031330, Dexi9B01G0030190, DexiUA01G0011620

Redox homeostasis > enzymatic reactive oxygen scavenging (37):
- Dexi4B01G0003130
- Dexi9A01G0048080
- Dexi9B01G0047490
- Dexi9A01G0036410
- Dexi7B01G0015840
- Dexi9B01G0041960
- Dexi7A01G0023570
- Dexi2A01G0036140
- Dexi4B01G0001160
- Dexi9A01G0042850
- Dexi7B01G0024190
- Dexi1A01G0022590
- Dexi4B01G0023620
- Dexi3B01G0028410
- Dexi4A01G0006330
- Dexi9A01G0035740
- Dexi4A01G0024290
- Dexi1B01G0021590
- Dexi4A01G0002940
- Dexi7A01G0016160
- Dexi4A01G0001040
- Dexi8B01G0008320
- Dexi6A01G0021460
- Dexi9B01G0033900
- Dexi3A01G0027420
- Dexi7B01G0016770
- Dexi1B01G0001080
- Dexi9B01G0034410
- Dexi1A01G0001160
- Dexi4B01G0004500
- Dexi9A01G0035260
- DexiUA01G0013560
- Dexi7A01G0015080
- Dexi9B01G0035090
- Dexi2B01G0034810
- Dexi8A01G0009410
- Dexi6B01G0020470

Redox homeostasis > glutathione-based redox regulation (178):
Dexi3B01G0011460 Dexi5A01G0015860 Dexi9B01G0029620 Dexi5B01G0038550 Dexi3A01G0031250 Dexi5B01G0031910 Dexi3B01G0029020 Dexi9A01G0030830 Dexi9B01G0013130 Dexi2A01G0024800 Dexi9B01G0047280 Dexi9B01G0029680 Dexi5A01G0038760 Dexi9A01G0026070 Dexi9B01G0005880 Dexi5B01G0038530 Dexi9A01G0030800 Dexi2A01G0037630 Dexi9B01G0029590 Dexi9B01G0029710 Dexi9B01G0029750 Dexi7B01G0007850 Dexi9B01G0029640 Dexi5B01G0016140 Dexi9B01G0029660
Dexi9A01G0030670 Dexi9B01G0038170 Dexi9A01G0030760 Dexi5B01G0016190 Dexi5B01G0016030 Dexi8A01G0016470 Dexi1A01G0008140 Dexi1B01G0012940 DexiUA01G0019720 Dexi2A01G0036560 Dexi9A01G0039220 Dexi7B01G0020550 Dexi5A01G0038830 Dexi7A01G0007970 Dexi2B01G0002900 Dexi3A01G0010070 Dexi9A01G0015380 Dexi9A01G0030850 Dexi4B01G0009430 DexiUA01G0025940 Dexi9A01G0030660 Dexi5A01G0031670 Dexi5A01G0015980 Dexi4A01G0003810 Dexi2B01G0036650
Dexi5B01G0038610 DexiUA01G0001390 Dexi3B01G0011440 Dexi3B01G0032710 Dexi9A01G0030860 Dexi9A01G0030820 Dexi5B01G0038490 Dexi3A01G0028120 Dexi9A01G0030810 Dexi9B01G0029720 Dexi5A01G0037940 Dexi3A01G0023910 Dexi2B01G0018950 Dexi9A01G0030650 Dexi9A01G0030680 Dexi5A01G0038790 Dexi5A01G0015940 Dexi5B01G0037790 Dexi1B01G0012950 Dexi5B01G0028060 Dexi9A01G0026060 Dexi4A01G0009080 Dexi5A01G0015840 Dexi2A01G0003160 Dexi3B01G0031850
Dexi9A01G0006170 Dexi5B01G0016050 Dexi3B01G0011470 Dexi8B01G0006400 Dexi5B01G0017720 Dexi5A01G0038770 Dexi1A01G0017500 Dexi8A01G0007400 Dexi5A01G0015950 Dexi8B01G0014770 Dexi5B01G0038540 Dexi9B01G0029690 Dexi5B01G0016150 Dexi5A01G0038750 Dexi5B01G0038560 Dexi5A01G0038860 Dexi9A01G0030730 Dexi9A01G0026200 Dexi9B01G0038190 Dexi5A01G0038820 Dexi2B01G0002930 Dexi9B01G0028890 Dexi7B01G0008850 Dexi3B01G0005740 Dexi5B01G0038580
Dexi3B01G0001420 Dexi1B01G0016360 Dexi3B01G0005690 Dexi9A01G0030720 Dexi9B01G0029740 Dexi5A01G0038780 Dexi9A01G0030750 Dexi9B01G0029730 Dexi5B01G0038590 Dexi9B01G0029610 Dexi5A01G0038740 Dexi9A01G0030790 Dexi9B01G0029580 Dexi9A01G0030690 Dexi3A01G0011310 Dexi2B01G0023500 Dexi9A01G0006160 Dexi5A01G0038850 Dexi5A01G0017120 DexiUA01G0000220 Dexi4A01G0022640 Dexi8A01G0014140 Dexi5B01G0024230 Dexi5A01G0024000 Dexi5B01G0038600
Dexi9A01G0025860 Dexi9B01G0047270 Dexi5B01G0017710 Dexi3B01G0024600 DexiUA01G0001370 Dexi9B01G0038180 Dexi9A01G0047850 Dexi5B01G0038570 Dexi9A01G0047880 Dexi9B01G0029550 Dexi9A01G0047870 Dexi9B01G0029670 Dexi7A01G0006860 Dexi5B01G0038510 Dexi9A01G0030840 DexiUA01G0018490 Dexi9B01G0029650 Dexi9B01G0029630 Dexi9B01G0028880 Dexi5A01G0017410 Dexi3A01G0011330 Dexi9A01G0039210 Dexi5A01G0027880 Dexi9B01G0029790 Dexi3B01G0010240
Dexi9A01G0030640 Dexi9B01G0029560 Dexi4B01G0003930 Dexi5A01G0038840 Dexi4B01G0022100 Dexi9B01G0029770 Dexi2B01G0035200 Dexi5A01G0017400 Dexi9A01G0047860 Dexi9A01G0025870 Dexi5B01G0038500 Dexi1A01G0013770 Dexi2A01G0003130 Dexi3A01G0030490 Dexi5B01G0024240 Dexi1B01G0007850 Dexi9A01G0030780 Dexi8B01G0012880 Dexi9A01G0030770 Dexi9B01G0029570 Dexi3A01G0001310 Dexi9B01G0029600 Dexi5A01G0038810 Dexi5B01G0016080 Dexi3A01G0005710
Dexi5A01G0038730 Dexi5B01G0038620 Dexi9A01G0030630

Redox homeostasis > thiol-based redox regulation (83):
Dexi3A01G0020880, Dexi9A01G0032980, Dexi5A01G0029640, Dexi2A01G0035570, Dexi9A01G0037000, Dexi4B01G0007590, Dexi4B01G0007210, Dexi9B01G0021400, Dexi5B01G0023340, Dexi4A01G0007260, Dexi6A01G0014240, Dexi4B01G0019590, Dexi4A01G0013010, Dexi9B01G0031760, Dexi5B01G0039390, Dexi3B01G0020000, Dexi1B01G0015150, Dexi9A01G0046730, Dexi7B01G0019000, Dexi4A01G0006870, Dexi9A01G0032960, Dexi1B01G0024040, Dexi1A01G0016250, Dexi1A01G0025190, Dexi2A01G0005370,
Dexi7A01G0010280, Dexi7B01G0011070, Dexi9A01G0004910, Dexi1A01G0007420, Dexi9A01G0032970, Dexi7B01G0023660, Dexi2B01G0035960, Dexi2A01G0030600, Dexi7A01G0018340, DexiUA01G0021220, Dexi2A01G0007380, Dexi2B01G0034320, Dexi7B01G0020530, Dexi3A01G0012780, Dexi9B01G0031770, Dexi2B01G0004850, Dexi9B01G0046010, Dexi7B01G0011110, Dexi5B01G0036330, Dexi9B01G0035830, DexiUA01G0012390, Dexi9A01G0021990, Dexi9B01G0027670, Dexi5B01G0012460, Dexi2A01G0026490,
Dexi5A01G0012140, Dexi4A01G0002530, Dexi1B01G0020050, Dexi4B01G0013020, Dexi5A01G0039750, Dexi6A01G0012190, Dexi2B01G0006830, Dexi7A01G0019770, Dexi2A01G0005380, Dexi2A01G0034630, Dexi5A01G0036370, Dexi3B01G0013070, Dexi9A01G0035160, Dexi4B01G0002700, Dexi7A01G0010260, DexiUA01G0024220, Dexi4A01G0020070, Dexi2B01G0008790, Dexi9B01G0004680, Dexi9A01G0028790, Dexi5B01G0029820, Dexi5A01G0023070, Dexi9A01G0045940, Dexi2B01G0033300, Dexi7B01G0011090,
Dexi9B01G0045240, Dexi7A01G0022950, Dexi6B01G0010420, Dexi2A01G0009530, Dexi1B01G0007250, Dexi3A01G0019470, Dexi4A01G0000710, Dexi9B01G0033810

Redox homeostasis > ascorbate-based redox regulation (105):
Dexi1A01G0012300, Dexi1A01G0016800, Dexi1A01G0021750, Dexi1A01G0024740, Dexi1A01G0024760, Dexi1A01G0031070, Dexi1B01G0011710, Dexi1B01G0020360, Dexi1B01G0023630, Dexi1B01G0023650, Dexi1B01G0030090, Dexi2A01G0010550, Dexi2A01G0012180, Dexi2A01G0037580, Dexi2A01G0037590, Dexi2B01G0011420, Dexi2B01G0013040, Dexi2B01G0036600, Dexi2B01G0036610, Dexi3A01G0004670, Dexi3A01G0005120, Dexi3A01G0009200, Dexi3A01G0016020, Dexi3A01G0021810, Dexi3A01G0029850,
Dexi3B01G0002310, Dexi3B01G0004710, Dexi3B01G0005140, Dexi3B01G0009320, Dexi3B01G0016340, Dexi3B01G0022410, Dexi3B01G0031140, Dexi4A01G0008110, Dexi4A01G0009360, Dexi4B01G0008450, Dexi4B01G0009730, Dexi5A01G0008230, Dexi5A01G0032420, Dexi5A01G0035650, Dexi5B01G0008730, Dexi5B01G0032560, Dexi5B01G0035640, Dexi6A01G0000160, Dexi6A01G0001610, Dexi6A01G0003850, Dexi6A01G0004160, Dexi6A01G0011700, Dexi6A01G0012360, Dexi6A01G0018310, Dexi6A01G0020760,
Dexi6A01G0021190, Dexi6B01G0000060, Dexi6B01G0001400, Dexi6B01G0003620, Dexi6B01G0003860, Dexi6B01G0010020, Dexi6B01G0010590, Dexi6B01G0017010, Dexi6B01G0019740, Dexi6B01G0020160, Dexi7A01G0001060, Dexi7A01G0006820, Dexi7A01G0013750, Dexi7A01G0017890, Dexi7A01G0023440, Dexi7B01G0001970, Dexi7B01G0007810, Dexi7B01G0014560, Dexi7B01G0018540, Dexi7B01G0024060, Dexi8A01G0002360, Dexi8A01G0002370, Dexi8A01G0014180, Dexi8A01G0015210, Dexi8A01G0015220,
Dexi8A01G0015250, Dexi8A01G0017840, Dexi8B01G0002150, Dexi8B01G0012930, Dexi8B01G0013500, Dexi8B01G0016140, Dexi9A01G0011100, Dexi9A01G0017840, Dexi9A01G0018930, Dexi9A01G0023470, Dexi9A01G0026850, Dexi9A01G0038990, Dexi9A01G0040140, Dexi9A01G0043890, Dexi9A01G0046320, Dexi9B01G0002340, Dexi9B01G0010640, Dexi9B01G0017510, Dexi9B01G0018440, Dexi9B01G0022950, Dexi9B01G0025840, Dexi9B01G0037980, Dexi9B01G0039250, Dexi9B01G0043130, Dexi9B01G0045680,
DexiUA01G0002210, DexiUA01G0003370, DexiUA01G0009970, DexiUA01G0010770, DexiUA01G0022800

Redox homeostasis > tocopherol biosynthesis (24):
Dexi1A01G0005330, Dexi1A01G0005340, Dexi1A01G0012660, Dexi1A01G0024340, Dexi1B01G0005060, Dexi1B01G0005070, Dexi1B01G0011390, Dexi1B01G0023390, Dexi3A01G0000290, Dexi3A01G0035500, Dexi3B01G0000290, Dexi3B01G0037410, Dexi4A01G0019600, Dexi4B01G0018490, Dexi5A01G0031510, Dexi5B01G0031750, Dexi7A01G0022520, Dexi7B01G0023240, Dexi8A01G0000260, Dexi8A01G0017260, Dexi8B01G0015450, DexiUA01G0017240, DexiUA01G0017700, DexiUA01G0019400

Identifier: 10
Child terms with annotated genes: Redox homeostasis > controlled reactive oxygen generation (24); Redox homeostasis > enzymatic reactive oxygen scavenging (37); Redox homeostasis > glutathione-based redox regulation (178); Redox homeostasis > thiol-based redox regulation (83); Redox homeostasis > ascorbate-based redox regulation (105); Redox homeostasis > tocopherol biosynthesis (24)
